NADH repair

Organism: Calotropis gigantea
Source: CgiganteaCyc enzyme list, placed on PMN pathways by enzyme name (computationally predicted pathway/genome database)

Steps:
1. NADH + H2O => (R)-NADHX (RXN-12754; spontaneous)
2. (R)-NADHX => (S)-NADHX (EC 5.1.99.6; RXN-12752)
   enzyme: NADHX epimerase, encoded by CAL_G007356, CAL_G007354
3. NADH + H2O => (S)-NADHX (RXN-12753; spontaneous)
4. ATP + (S)-NADHX => H+ + phosphate + NADH + ADP (EC 4.2.1.93; 4.2.1.93-RXN)
   enzyme: ATP-dependent NADH-hydrate dehydratase, encoded by CAL_G008622, CAL_G008621, CAL_G008623
   follows step 2

Genes (5): CAL_G007356, CAL_G007354, CAL_G008622, CAL_G008621, CAL_G008623

Identifier: PWY-6938
Pathway class: Generation of Precursor Metabolites and Energy
Evidence in the reference record: computational

Summary (from the reference record of this pathway):
Studies in the 1950's have shown that glyceraldehyde 3-phosphate dehydrogenase slowly catalyzes the formation of a hydrated form of NADH, called NADHX, from NADH [PMID 13174589]. The equilibrium of this hydration reaction is in favor (100/1) of the hydrated form [PMID 3061454], making the reaction virtually irreversible. In addition, NADHX can be formed spontaneously from NADH under slightly acidic conditions.

NADHX and NADPHX are inhibitors of several dehydrogenases [PMID 9851831] and it is thus important to eliminate them. This is achieved by the enzyme ATP-dependent NAD(P)H-hydrate dehydratase which has been originally described from yeast [Meinhart56]. Upon identification of the yeast enzyme it was found that homologs are found in the overwhelming majority of eukaryotes and prokaryotes. The human and yeast enzymes also accept (S)-NADPHX, with higher maximal activity [PMID 21994945].

Since both (R)-NADHX and (S)-NADHX are formed, but ATP-dependent NAD(P)H-hydrate dehydratase can only accept the S-form, the R form needs to be epimerized to the S-form before it can converted back to NADH. This is achieved by the enzyme NADHX epimerase [PMID 21994945].

While the two enzymes are encoded by two different genes in yeast and humans, in Escherichia coli a single bifunctional protein (encoded by the YjeF gene) is responsible for catalyzing both reactions. However, that protein differs from the eukaryotic proteins by using ADP rather than ATP to drive the dehydration reaction [PMID 21994945].
